MapMan bin: Protein homeostasis > protein quality control > ER Quality Control (ERQC) machinery > calnexin/calreticulin chaperone system > CNX-CRT cycle > lectin chaperone (CRT)
Species: Malus domestica
Database: MapMan bin assignment (PLAZA 5.0)
Identifier: 19.1.1.1.1.2
Parent bin: Protein homeostasis > protein quality control > ER Quality Control (ERQC) machinery > calnexin/calreticulin chaperone system > CNX-CRT cycle

Genes assigned to this bin (5):
MD04G1045300, MD04G1247000, MD04G1194200, MD12G1206700, MD12G1263200
